Polypeptide chain elongation in Mycobacterium paraffinicum

Class: Protein biosynthesis. Proteins placed by automatic annotation (unreviewed entries).

Other members. Genes: efp (BRW65_07215, A0A1Q4HZ77)
